Organism: Thioclava pacifica DSM 10166. Proteins placed by automatic annotation (unreviewed entries).

Sub-pathway: UMP from uracil
Step 1 of 1: uracil phosphoribosyltransferase (EC 2.4.2.9). Genes: upp (TP2_14920, A0A074IZK0)
  UMP + diphosphate = 5-phospho-alpha-D-ribose 1-diphosphate + uracil [RHEA:13017]

Pathway: UMP biosynthesis via salvage pathway (pyrimidine metabolism) in Thioclava pacifica DSM 10166.
